Organism: Pseudosulfitobacter pseudonitzschiae. Proteins placed by automatic annotation (unreviewed entries).

Sub-pathway: CO(2) and NH(3) from urea (urease route)
Step 1 of 1: urease (EC 3.5.1.5). Genes: ureB (SUH3_13640, A0A073J1C8), ureC (SUH3_13650, A0A073J3K2), ureA (JQX14_15745, A0A073J3Y3), ureC1 (SULPSESMR1_00580, A0A221JXG4), ureB1 (SULPSESMR1_00582, A0A221JXG9)
  urea + 2 H2O + H(+) = hydrogencarbonate + 2 NH4(+) [RHEA:20557]

Not placed at a step:
Other members. Genes: ureA1 (SULPSESMR1_00584, A0A221JXF9)

Pathway: urea degradation (nitrogen metabolism) in Pseudosulfitobacter pseudonitzschiae.
